DNA replication in Leishmania donovani

Class: Genetic information processing. Proteins placed by automatic annotation (unreviewed entries).

Member: ribonucleoside-diphosphate reductase (EC 1.17.4.1). Genes: LdCL_280014400 (E9BKD6)
  a 2'-deoxyribonucleoside 5'-diphosphate + [thioredoxin]-disulfide + H2O = a ribonucleoside 5'-diphosphate + [thioredoxin]-dithiol [RHEA:23252]
